# Protein modification > phosphorylation > TKL protein kinase superfamily > RLCK-VII receptor-like protein kinase families > receptor-like protein kinase (RLCK-VIIb)

Organism: Glycine max
Source: MapMan bin assignment (PLAZA 5.0)

Genes assigned to this bin (4):
LOC100819242, LOC100777910, LOC100796654, LOC100820613

Identifier: 18.4.1.37.2
Parent bin: Protein modification > phosphorylation > TKL protein kinase superfamily > RLCK-VII receptor-like protein kinase families
